# Ciclev10032039m.g targets (part 4 of 4)

Organism: Citrus clementina
Source: PlantRegMap
Method: promoter scan with the factor's binding motif, no further support

Genes with the motif in their promoter, continued:
Ciclev10030452m.g, Ciclev10027018m.g, Ciclev10004832m.g, Ciclev10014533m.g, Ciclev10031156m.g, Ciclev10031396m.g, Ciclev10013708m.g, Ciclev10029815m.g, Ciclev10024456m.g, Ciclev10032973m.g, Ciclev10006905m.g, Ciclev10014502m.g, Ciclev10030253m.g, Ciclev10013927m.g, Ciclev10013431m.g, Ciclev10000355m.g, Ciclev10028916m.g, Ciclev10019979m.g, Ciclev10027139m.g, Ciclev10027850m.g, Ciclev10000277m.g, Ciclev10010627m.g, Ciclev10013015m.g, Ciclev10006589m.g, Ciclev10010493m.g,
Ciclev10006700m.g, Ciclev10013030m.g, Ciclev10014606m.g, Ciclev10020595m.g, Ciclev10020187m.g, Ciclev10014632m.g, Ciclev10010867m.g, Ciclev10026775m.g, Ciclev10008264m.g, Ciclev10002098m.g, Ciclev10005387m.g, Ciclev10020409m.g, Ciclev10026952m.g, Ciclev10006149m.g, Ciclev10031052m.g, Ciclev10011873m.g, Ciclev10030161m.g, Ciclev10016629m.g, Ciclev10017450m.g, Ciclev10026892m.g, Ciclev10000028m.g, Ciclev10003176m.g, Ciclev10024431m.g, Ciclev10019915m.g, Ciclev10012141m.g,
Ciclev10020203m.g, Ciclev10020907m.g, Ciclev10027949m.g, Ciclev10004527m.g, Ciclev10006172m.g, Ciclev10020467m.g, Ciclev10029655m.g, Ciclev10017526m.g, Ciclev10008604m.g, Ciclev10031034m.g, Ciclev10009068m.g, Ciclev10016511m.g, Ciclev10000202m.g, Ciclev10028542m.g, Ciclev10013007m.g, Ciclev10006406m.g, Ciclev10016365m.g, Ciclev10000734m.g, Ciclev10018666m.g, Ciclev10001591m.g, Ciclev10025417m.g, Ciclev10008356m.g, Ciclev10017067m.g, Ciclev10014649m.g, Ciclev10014736m.g,
Ciclev10002010m.g, Ciclev10000599m.g, Ciclev10014549m.g, Ciclev10002404m.g, Ciclev10017735m.g, Ciclev10010923m.g, Ciclev10012554m.g, Ciclev10032884m.g, Ciclev10010218m.g, Ciclev10023967m.g, Ciclev10029894m.g, Ciclev10009871m.g, Ciclev10001406m.g, Ciclev10003112m.g, Ciclev10004969m.g, Ciclev10005027m.g, Ciclev10028796m.g, Ciclev10026500m.g, Ciclev10001606m.g, Ciclev10003533m.g, Ciclev10018256m.g, Ciclev10024136m.g, Ciclev10024999m.g, Ciclev10026076m.g, Ciclev10011556m.g,
Ciclev10024190m.g, Ciclev10010967m.g, Ciclev10008812m.g, Ciclev10005569m.g, Ciclev10010245m.g, Ciclev10015596m.g, Ciclev10030395m.g, Ciclev10024733m.g, Ciclev10027727m.g, Ciclev10018151m.g, Ciclev10030611m.g, Ciclev10004948m.g, Ciclev10034009m.g, Ciclev10032023m.g, Ciclev10019319m.g, Ciclev10028550m.g, Ciclev10021080m.g, Ciclev10017558m.g, Ciclev10002929m.g, Ciclev10031213m.g, Ciclev10000238m.g, Ciclev10008689m.g, Ciclev10029098m.g, Ciclev10014405m.g, Ciclev10025341m.g,
Ciclev10027868m.g, Ciclev10010382m.g, Ciclev10015872m.g, Ciclev10011536m.g, Ciclev10018201m.g, Ciclev10007621m.g, Ciclev10021217m.g, Ciclev10024543m.g, Ciclev10029514m.g, Ciclev10027065m.g, Ciclev10005402m.g, Ciclev10023171m.g, Ciclev10029408m.g, Ciclev10004232m.g, Ciclev10005624m.g, Ciclev10028792m.g, Ciclev10030050m.g, Ciclev10018577m.g, Ciclev10000092m.g, Ciclev10004372m.g, Ciclev10007195m.g, Ciclev10015189m.g, Ciclev10029572m.g, Ciclev10023933m.g, Ciclev10001315m.g,
Ciclev10032099m.g, Ciclev10003012m.g, Ciclev10027976m.g, Ciclev10026757m.g, Ciclev10015089m.g, Ciclev10014575m.g, Ciclev10028005m.g, Ciclev10005884m.g, Ciclev10025664m.g, Ciclev10020814m.g, Ciclev10001407m.g, Ciclev10018162m.g, Ciclev10025988m.g, Ciclev10028544m.g, Ciclev10015281m.g, Ciclev10017319m.g, Ciclev10004862m.g, Ciclev10030147m.g, Ciclev10005194m.g, Ciclev10018352m.g, Ciclev10033740m.g, Ciclev10033671m.g, Ciclev10019688m.g, Ciclev10006362m.g, Ciclev10008250m.g,
Ciclev10023462m.g, Ciclev10033500m.g, Ciclev10006173m.g, Ciclev10030720m.g, Ciclev10007141m.g, Ciclev10005894m.g, Ciclev10019350m.g, Ciclev10030667m.g, Ciclev10028128m.g, Ciclev10000514m.g, Ciclev10017145m.g, Ciclev10028994m.g, Ciclev10026110m.g, Ciclev10033511m.g, Ciclev10009607m.g, Ciclev10033384m.g, Ciclev10025142m.g, Ciclev10031051m.g, Ciclev10029679m.g, Ciclev10006168m.g, Ciclev10002276m.g, Ciclev10019645m.g, Ciclev10027499m.g, Ciclev10025567m.g, Ciclev10015505m.g,
Ciclev10009102m.g, Ciclev10005062m.g, Ciclev10027237m.g, Ciclev10002417m.g, Ciclev10013741m.g, Ciclev10032148m.g, Ciclev10032777m.g, Ciclev10033263m.g, Ciclev10030094m.g, Ciclev10014775m.g, Ciclev10020402m.g, Ciclev10009529m.g, Ciclev10021657m.g, Ciclev10026542m.g, Ciclev10007150m.g, Ciclev10022529m.g, Ciclev10025816m.g, Ciclev10000628m.g, Ciclev10032936m.g, Ciclev10026217m.g, Ciclev10003865m.g, Ciclev10022480m.g, Ciclev10027114m.g, Ciclev10001014m.g, Ciclev10030191m.g,
Ciclev10004645m.g, Ciclev10023708m.g, Ciclev10001527m.g, Ciclev10030573m.g, Ciclev10015779m.g, Ciclev10014930m.g, Ciclev10017370m.g, Ciclev10024764m.g, Ciclev10016446m.g, Ciclev10025775m.g, Ciclev10005284m.g, Ciclev10008921m.g, Ciclev10002836m.g, Ciclev10022826m.g, Ciclev10018117m.g, Ciclev10013268m.g, Ciclev10019276m.g, Ciclev10019473m.g, Ciclev10033813m.g, Ciclev10018927m.g, Ciclev10024143m.g, Ciclev10012277m.g, Ciclev10018205m.g, Ciclev10014921m.g, Ciclev10018720m.g,
Ciclev10000156m.g, Ciclev10006863m.g, Ciclev10029643m.g, Ciclev10019772m.g, Ciclev10005615m.g, Ciclev10011172m.g, Ciclev10030764m.g, Ciclev10000322m.g, Ciclev10004098m.g, Ciclev10016247m.g, Ciclev10018375m.g, Ciclev10017188m.g, Ciclev10024461m.g, Ciclev10015592m.g, Ciclev10015567m.g, Ciclev10023541m.g, Ciclev10018680m.g, Ciclev10013147m.g, Ciclev10007451m.g, Ciclev10021719m.g, Ciclev10010825m.g, Ciclev10026648m.g, Ciclev10015883m.g, Ciclev10019991m.g, Ciclev10008468m.g,
Ciclev10021384m.g, Ciclev10022855m.g, Ciclev10021647m.g, Ciclev10013701m.g, Ciclev10015151m.g, Ciclev10013336m.g, Ciclev10000295m.g, Ciclev10011738m.g, Ciclev10010394m.g, Ciclev10031457m.g, Ciclev10022528m.g, Ciclev10010381m.g, Ciclev10008074m.g, Ciclev10018603m.g, Ciclev10004224m.g, Ciclev10010897m.g, Ciclev10008536m.g, Ciclev10010555m.g, Ciclev10008710m.g, Ciclev10005734m.g, Ciclev10019920m.g, Ciclev10010303m.g, Ciclev10009634m.g, Ciclev10025863m.g, Ciclev10007937m.g,
Ciclev10030740m.g, Ciclev10011175m.g, Ciclev10032073m.g, Ciclev10018672m.g, Ciclev10014230m.g, Ciclev10017174m.g, Ciclev10024022m.g, Ciclev10018760m.g, Ciclev10032428m.g, Ciclev10003924m.g, Ciclev10003695m.g, Ciclev10010157m.g, Ciclev10015577m.g, Ciclev10011295m.g, Ciclev10000970m.g, Ciclev10019083m.g, Ciclev10024911m.g, Ciclev10024917m.g, Ciclev10007293m.g, Ciclev10005529m.g, Ciclev10033489m.g, Ciclev10030719m.g, Ciclev10020412m.g, Ciclev10020852m.g, Ciclev10030619m.g,
Ciclev10000342m.g, Ciclev10014466m.g, Ciclev10016668m.g, Ciclev10002522m.g, Ciclev10007683m.g, Ciclev10000179m.g, Ciclev10031692m.g, Ciclev10014002m.g, Ciclev10015568m.g, Ciclev10031182m.g, Ciclev10017900m.g, Ciclev10032688m.g, Ciclev10025781m.g, Ciclev10009261m.g, Ciclev10010028m.g, Ciclev10004996m.g, Ciclev10004858m.g, Ciclev10011171m.g, Ciclev10024413m.g, Ciclev10021651m.g, Ciclev10033419m.g, Ciclev10032039m.g, Ciclev10010474m.g, Ciclev10003808m.g, Ciclev10013515m.g,
Ciclev10009622m.g, Ciclev10014976m.g, Ciclev10009896m.g, Ciclev10022881m.g, Ciclev10022473m.g, Ciclev10016372m.g, Ciclev10033520m.g, Ciclev10007219m.g, Ciclev10006533m.g, Ciclev10032559m.g, Ciclev10000564m.g, Ciclev10030798m.g, Ciclev10032043m.g, Ciclev10025621m.g, Ciclev10013666m.g, Ciclev10007533m.g, Ciclev10007305m.g, Ciclev10003111m.g, Ciclev10014778m.g, Ciclev10005061m.g, Ciclev10008941m.g, Ciclev10006793m.g, Ciclev10024090m.g, Ciclev10026821m.g, Ciclev10002567m.g,
Ciclev10011511m.g, Ciclev10021032m.g, Ciclev10019238m.g, Ciclev10020094m.g, Ciclev10031954m.g, Ciclev10023203m.g, Ciclev10031403m.g, Ciclev10033552m.g, Ciclev10018602m.g, Ciclev10018581m.g, Ciclev10025222m.g, Ciclev10004133m.g, Ciclev10005241m.g, Ciclev10015224m.g, Ciclev10011304m.g, Ciclev10020066m.g, Ciclev10017974m.g, Ciclev10009717m.g, Ciclev10004881m.g, Ciclev10000083m.g, Ciclev10009288m.g, Ciclev10001690m.g, Ciclev10026225m.g, Ciclev10024013m.g, Ciclev10019518m.g,
Ciclev10001729m.g, Ciclev10021185m.g, Ciclev10000798m.g, Ciclev10007630m.g, Ciclev10018013m.g, Ciclev10007360m.g, Ciclev10018208m.g, Ciclev10027957m.g, Ciclev10030505m.g, Ciclev10026854m.g, Ciclev10024867m.g, Ciclev10030283m.g, Ciclev10000175m.g, Ciclev10018506m.g, Ciclev10021586m.g, Ciclev10008501m.g, Ciclev10006230m.g, Ciclev10004065m.g, Ciclev10018706m.g, Ciclev10015870m.g, Ciclev10001550m.g, Ciclev10009505m.g, Ciclev10008034m.g, Ciclev10014120m.g, Ciclev10006444m.g,
Ciclev10007842m.g, Ciclev10007387m.g, Ciclev10031787m.g, Ciclev10005911m.g, Ciclev10007370m.g, Ciclev10006510m.g, Ciclev10030689m.g, Ciclev10006443m.g, Ciclev10003413m.g, Ciclev10009990m.g, Ciclev10031130m.g, Ciclev10023641m.g, Ciclev10026664m.g, Ciclev10017072m.g, Ciclev10006609m.g, Ciclev10011356m.g, Ciclev10010438m.g, Ciclev10023302m.g, Ciclev10030825m.g, Ciclev10000269m.g, Ciclev10031413m.g, Ciclev10006167m.g, Ciclev10008432m.g, Ciclev10030306m.g, Ciclev10003662m.g,
Ciclev10032918m.g, Ciclev10031289m.g, Ciclev10024139m.g, Ciclev10020033m.g, Ciclev10020693m.g, Ciclev10007535m.g, Ciclev10001247m.g, Ciclev10031986m.g, Ciclev10012024m.g, Ciclev10004817m.g, Ciclev10006302m.g, Ciclev10021075m.g, Ciclev10020300m.g, Ciclev10002948m.g, Ciclev10025887m.g, Ciclev10015046m.g, Ciclev10023924m.g, Ciclev10010780m.g, Ciclev10006717m.g, Ciclev10008409m.g, Ciclev10023879m.g, Ciclev10023489m.g, Ciclev10032749m.g, Ciclev10014237m.g, Ciclev10031483m.g,
Ciclev10030460m.g, Ciclev10028219m.g, Ciclev10003599m.g, Ciclev10002029m.g, Ciclev10002978m.g, Ciclev10033409m.g, Ciclev10029234m.g, Ciclev10012291m.g, Ciclev10027379m.g, Ciclev10028226m.g, Ciclev10017411m.g, Ciclev10014068m.g, Ciclev10026857m.g, Ciclev10011094m.g, Ciclev10015565m.g, Ciclev10030093m.g, Ciclev10017627m.g, Ciclev10018073m.g, Ciclev10019237m.g, Ciclev10029577m.g, Ciclev10012511m.g, Ciclev10030291m.g, Ciclev10006638m.g, Ciclev10020245m.g, Ciclev10027752m.g,
Ciclev10003821m.g, Ciclev10027321m.g, Ciclev10023463m.g, Ciclev10018066m.g, Ciclev10013142m.g, Ciclev10009711m.g, Ciclev10026644m.g, Ciclev10020644m.g, Ciclev10021491m.g, Ciclev10009987m.g, Ciclev10016983m.g, Ciclev10029196m.g, Ciclev10017919m.g, Ciclev10030525m.g, Ciclev10026734m.g, Ciclev10011865m.g, Ciclev10005073m.g, Ciclev10025063m.g, Ciclev10006537m.g, Ciclev10002960m.g, Ciclev10016788m.g, Ciclev10028872m.g, Ciclev10000161m.g, Ciclev10000768m.g, Ciclev10000990m.g,
Ciclev10011199m.g, Ciclev10027100m.g, Ciclev10028001m.g, Ciclev10027701m.g, Ciclev10029811m.g, Ciclev10032544m.g, Ciclev10025909m.g, Ciclev10001154m.g, Ciclev10012928m.g, Ciclev10031499m.g, Ciclev10002572m.g, Ciclev10007258m.g, Ciclev10022968m.g, Ciclev10033624m.g, Ciclev10033816m.g, Ciclev10025758m.g, Ciclev10030135m.g, Ciclev10004202m.g, Ciclev10023455m.g, Ciclev10031073m.g, Ciclev10019048m.g, Ciclev10024856m.g, Ciclev10029672m.g, Ciclev10023343m.g, Ciclev10012089m.g,
Ciclev10012394m.g, Ciclev10020909m.g, Ciclev10013390m.g, Ciclev10016548m.g, Ciclev10011806m.g, Ciclev10017101m.g, Ciclev10018908m.g, Ciclev10023027m.g, Ciclev10018112m.g, Ciclev10020794m.g, Ciclev10009632m.g, Ciclev10016980m.g, Ciclev10013402m.g, Ciclev10016906m.g, Ciclev10015828m.g, Ciclev10015507m.g, Ciclev10002721m.g, Ciclev10008089m.g, Ciclev10012557m.g, Ciclev10003769m.g, Ciclev10004289m.g, Ciclev10021191m.g, Ciclev10028465m.g, Ciclev10018285m.g, Ciclev10012640m.g,
Ciclev10022986m.g, Ciclev10024101m.g, Ciclev10027998m.g, Ciclev10024821m.g, Ciclev10015841m.g, Ciclev10011737m.g, Ciclev10010536m.g, Ciclev10007895m.g, Ciclev10015375m.g, Ciclev10003150m.g, Ciclev10011563m.g, Ciclev10031934m.g, Ciclev10028506m.g, Ciclev10028119m.g, Ciclev10013582m.g, Ciclev10031433m.g, Ciclev10016136m.g, Ciclev10009640m.g, Ciclev10001927m.g, Ciclev10023759m.g, Ciclev10019509m.g, Ciclev10020835m.g, Ciclev10008049m.g, Ciclev10031526m.g, Ciclev10005918m.g,
Ciclev10023791m.g, Ciclev10026907m.g, Ciclev10023749m.g, Ciclev10001999m.g, Ciclev10014852m.g, Ciclev10009135m.g, Ciclev10005603m.g, Ciclev10017723m.g, Ciclev10027660m.g, Ciclev10023540m.g, Ciclev10011300m.g, Ciclev10004493m.g, Ciclev10003463m.g, Ciclev10020914m.g, Ciclev10006463m.g, Ciclev10026659m.g, Ciclev10017355m.g, Ciclev10004250m.g, Ciclev10021171m.g, Ciclev10016752m.g, Ciclev10027206m.g, Ciclev10029093m.g, Ciclev10024546m.g, Ciclev10004685m.g, Ciclev10031122m.g,
Ciclev10001013m.g, Ciclev10017937m.g, Ciclev10008040m.g, Ciclev10010882m.g, Ciclev10012027m.g, Ciclev10004491m.g, Ciclev10016934m.g, Ciclev10014451m.g, Ciclev10000180m.g, Ciclev10010751m.g, Ciclev10007728m.g, Ciclev10003614m.g, Ciclev10003498m.g, Ciclev10013733m.g, Ciclev10030480m.g, Ciclev10029593m.g, Ciclev10022283m.g, Ciclev10003671m.g, Ciclev10014579m.g, Ciclev10000183m.g, Ciclev10024839m.g, Ciclev10029985m.g, Ciclev10007330m.g, Ciclev10004937m.g, Ciclev10014570m.g,
Ciclev10004010m.g, Ciclev10017198m.g, Ciclev10001756m.g, Ciclev10012833m.g, Ciclev10013643m.g, Ciclev10006176m.g, Ciclev10001479m.g, Ciclev10018499m.g, Ciclev10022680m.g, Ciclev10009422m.g, Ciclev10015053m.g, Ciclev10033613m.g, Ciclev10027953m.g, Ciclev10028409m.g, Ciclev10011108m.g, Ciclev10000816m.g, Ciclev10025671m.g, Ciclev10032468m.g, Ciclev10025179m.g, Ciclev10030352m.g, Ciclev10029734m.g, Ciclev10009331m.g, Ciclev10024374m.g, Ciclev10018829m.g, Ciclev10031530m.g,
Ciclev10025950m.g, Ciclev10015817m.g, Ciclev10014198m.g, Ciclev10011521m.g, Ciclev10015109m.g, Ciclev10019107m.g, Ciclev10006039m.g, Ciclev10003632m.g, Ciclev10025619m.g, Ciclev10009097m.g, Ciclev10029290m.g, Ciclev10023851m.g, Ciclev10008275m.g, Ciclev10019968m.g, Ciclev10003945m.g, Ciclev10018419m.g, Ciclev10017531m.g, Ciclev10030129m.g, Ciclev10020719m.g, Ciclev10010118m.g, Ciclev10025314m.g, Ciclev10021343m.g, Ciclev10002423m.g, Ciclev10001229m.g, Ciclev10030339m.g,
Ciclev10027197m.g, Ciclev10031950m.g, Ciclev10032311m.g, Ciclev10010637m.g, Ciclev10030537m.g, Ciclev10019529m.g, Ciclev10033991m.g, Ciclev10027624m.g, Ciclev10019174m.g, Ciclev10013338m.g, Ciclev10015116m.g, Ciclev10020418m.g, Ciclev10004260m.g, Ciclev10004391m.g, Ciclev10017750m.g, Ciclev10028932m.g, Ciclev10001722m.g, Ciclev10001203m.g, Ciclev10015364m.g, Ciclev10017940m.g, Ciclev10026946m.g, Ciclev10004251m.g, Ciclev10007080m.g, Ciclev10028556m.g, Ciclev10004430m.g,
Ciclev10002701m.g, Ciclev10015576m.g, Ciclev10001453m.g, Ciclev10022731m.g, Ciclev10024270m.g, Ciclev10010487m.g, Ciclev10019293m.g, Ciclev10010892m.g, Ciclev10023909m.g, Ciclev10004347m.g, Ciclev10025787m.g, Ciclev10010786m.g, Ciclev10007504m.g, Ciclev10022709m.g, Ciclev10008980m.g, Ciclev10015460m.g, Ciclev10013579m.g, Ciclev10012515m.g, Ciclev10004506m.g, Ciclev10033211m.g, Ciclev10013164m.g, Ciclev10002756m.g, Ciclev10011645m.g, Ciclev10006042m.g, Ciclev10010761m.g,
Ciclev10016602m.g, Ciclev10030322m.g, Ciclev10017852m.g, Ciclev10016010m.g, Ciclev10004326m.g, Ciclev10033381m.g, Ciclev10009976m.g, Ciclev10021944m.g, Ciclev10014141m.g, Ciclev10029725m.g, Ciclev10003772m.g, Ciclev10001558m.g, Ciclev10004290m.g, Ciclev10012906m.g, Ciclev10024701m.g, Ciclev10025844m.g, Ciclev10001853m.g, Ciclev10033861m.g, Ciclev10012463m.g, Ciclev10024381m.g, Ciclev10004114m.g, Ciclev10026193m.g, Ciclev10024947m.g, Ciclev10009740m.g, Ciclev10010239m.g,
Ciclev10017414m.g, Ciclev10010423m.g, Ciclev10016841m.g, Ciclev10008100m.g, Ciclev10011506m.g, Ciclev10024991m.g, Ciclev10003453m.g, Ciclev10014543m.g, Ciclev10003133m.g, Ciclev10016709m.g, Ciclev10026629m.g, Ciclev10007732m.g, Ciclev10017821m.g, Ciclev10016309m.g, Ciclev10008891m.g, Ciclev10013825m.g, Ciclev10002876m.g, Ciclev10021733m.g, Ciclev10031611m.g, Ciclev10018038m.g, Ciclev10017554m.g, Ciclev10026595m.g, Ciclev10004615m.g, Ciclev10021130m.g, Ciclev10008739m.g,
Ciclev10024186m.g, Ciclev10007885m.g, Ciclev10024823m.g, Ciclev10009956m.g, Ciclev10024168m.g, Ciclev10024880m.g, Ciclev10027970m.g, Ciclev10030233m.g, Ciclev10003878m.g, Ciclev10012779m.g, Ciclev10013058m.g, Ciclev10006523m.g, Ciclev10022634m.g, Ciclev10025182m.g, Ciclev10009909m.g, Ciclev10014075m.g, Ciclev10018972m.g, Ciclev10002422m.g, Ciclev10027522m.g, Ciclev10012405m.g, Ciclev10030419m.g, Ciclev10010504m.g, Ciclev10018566m.g, Ciclev10012638m.g, Ciclev10028366m.g,
Ciclev10007149m.g, Ciclev10021305m.g, Ciclev10012982m.g, Ciclev10007401m.g, Ciclev10019334m.g, Ciclev10029324m.g, Ciclev10006897m.g, Ciclev10014762m.g, Ciclev10009050m.g, Ciclev10015736m.g, Ciclev10032817m.g, Ciclev10027428m.g, Ciclev10028719m.g, Ciclev10017393m.g, Ciclev10030164m.g, Ciclev10013425m.g, Ciclev10028326m.g, Ciclev10022624m.g, Ciclev10007723m.g, Ciclev10007810m.g, Ciclev10012239m.g, Ciclev10033140m.g, Ciclev10031768m.g, Ciclev10002443m.g, Ciclev10028873m.g,
Ciclev10018730m.g, Ciclev10022288m.g, Ciclev10007916m.g, Ciclev10009964m.g, Ciclev10003793m.g, Ciclev10010617m.g, Ciclev10013356m.g, Ciclev10018486m.g, Ciclev10031453m.g, Ciclev10016392m.g, Ciclev10014488m.g, Ciclev10023874m.g, Ciclev10028890m.g, Ciclev10027238m.g, Ciclev10030770m.g, Ciclev10030276m.g, Ciclev10032621m.g, Ciclev10018514m.g, Ciclev10019204m.g, Ciclev10012857m.g, Ciclev10002080m.g, Ciclev10010668m.g, Ciclev10019124m.g, Ciclev10003222m.g, Ciclev10001735m.g,
Ciclev10013417m.g, Ciclev10013190m.g, Ciclev10018984m.g, Ciclev10003581m.g, Ciclev10032492m.g, Ciclev10007286m.g, Ciclev10006210m.g, Ciclev10001213m.g, Ciclev10002903m.g, Ciclev10008213m.g, Ciclev10000177m.g, Ciclev10007053m.g, Ciclev10032173m.g, Ciclev10029945m.g, Ciclev10007675m.g, Ciclev10014880m.g, Ciclev10018827m.g, Ciclev10031135m.g, Ciclev10026885m.g, Ciclev10001847m.g, Ciclev10005086m.g, Ciclev10000079m.g, Ciclev10007637m.g, Ciclev10009500m.g, Ciclev10023631m.g,
Ciclev10019766m.g, Ciclev10025598m.g, Ciclev10019161m.g, Ciclev10012029m.g, Ciclev10010888m.g, Ciclev10028470m.g, Ciclev10025278m.g, Ciclev10029806m.g, Ciclev10015011m.g, Ciclev10020053m.g, Ciclev10010725m.g, Ciclev10016322m.g, Ciclev10029598m.g, Ciclev10014987m.g, Ciclev10018136m.g, Ciclev10012502m.g, Ciclev10023834m.g, Ciclev10007917m.g, Ciclev10008786m.g, Ciclev10032151m.g, Ciclev10000209m.g, Ciclev10033696m.g, Ciclev10017300m.g, Ciclev10014617m.g, Ciclev10010708m.g,
Ciclev10017550m.g, Ciclev10004107m.g, Ciclev10002928m.g, Ciclev10013161m.g, Ciclev10000487m.g, Ciclev10025496m.g, Ciclev10030620m.g, Ciclev10017128m.g, Ciclev10027982m.g, Ciclev10028935m.g, Ciclev10011689m.g, Ciclev10026199m.g, Ciclev10031064m.g, Ciclev10013757m.g, Ciclev10000336m.g, Ciclev10028539m.g, Ciclev10014826m.g, Ciclev10028957m.g, Ciclev10006425m.g, Ciclev10019041m.g, Ciclev10003573m.g, Ciclev10008319m.g, Ciclev10026474m.g, Ciclev10006964m.g, Ciclev10017819m.g,
Ciclev10015143m.g, Ciclev10000680m.g, Ciclev10012219m.g, Ciclev10001227m.g, Ciclev10005223m.g, Ciclev10009953m.g, Ciclev10022924m.g, Ciclev10026714m.g, Ciclev10031451m.g, Ciclev10021489m.g, Ciclev10025657m.g, Ciclev10008130m.g, Ciclev10004297m.g, Ciclev10003539m.g, Ciclev10017089m.g, Ciclev10015907m.g, Ciclev10016899m.g, Ciclev10008594m.g, Ciclev10013510m.g, Ciclev10005070m.g, Ciclev10001261m.g, Ciclev10000298m.g, Ciclev10002624m.g, Ciclev10031321m.g, Ciclev10014137m.g,
Ciclev10009224m.g, Ciclev10018816m.g, Ciclev10033342m.g, Ciclev10017539m.g, Ciclev10010810m.g, Ciclev10018218m.g, Ciclev10031888m.g, Ciclev10004480m.g, Ciclev10010431m.g, Ciclev10021021m.g, Ciclev10029893m.g, Ciclev10001070m.g, Ciclev10002463m.g, Ciclev10001855m.g, Ciclev10011987m.g, Ciclev10033309m.g, Ciclev10002220m.g, Ciclev10020054m.g, Ciclev10031115m.g, Ciclev10020348m.g, Ciclev10029820m.g, Ciclev10014281m.g, Ciclev10000178m.g, Ciclev10019627m.g, Ciclev10033614m.g,
Ciclev10011203m.g, Ciclev10011813m.g, Ciclev10024481m.g, Ciclev10015977m.g, Ciclev10000382m.g, Ciclev10018288m.g, Ciclev10011731m.g, Ciclev10018953m.g, Ciclev10020013m.g, Ciclev10019797m.g, Ciclev10007571m.g, Ciclev10005225m.g, Ciclev10031495m.g, Ciclev10026995m.g, Ciclev10033821m.g, Ciclev10025470m.g, Ciclev10016188m.g, Ciclev10028368m.g, Ciclev10007844m.g, Ciclev10031554m.g, Ciclev10000069m.g, Ciclev10025503m.g, Ciclev10002870m.g, Ciclev10003497m.g, Ciclev10024245m.g,
Ciclev10015112m.g, Ciclev10028754m.g, Ciclev10017932m.g, Ciclev10008200m.g, Ciclev10027303m.g, Ciclev10014869m.g, Ciclev10010966m.g, Ciclev10031042m.g, Ciclev10026347m.g, Ciclev10024213m.g, Ciclev10027641m.g, Ciclev10012256m.g, Ciclev10021831m.g, Ciclev10001543m.g, Ciclev10032896m.g, Ciclev10019001m.g, Ciclev10005409m.g, Ciclev10004212m.g, Ciclev10008729m.g, Ciclev10027711m.g, Ciclev10029032m.g, Ciclev10004732m.g, Ciclev10012723m.g, Ciclev10024065m.g, Ciclev10009100m.g,
Ciclev10028776m.g, Ciclev10010477m.g, Ciclev10014703m.g, Ciclev10001891m.g, Ciclev10025613m.g, Ciclev10001322m.g, Ciclev10015466m.g, Ciclev10001727m.g, Ciclev10011877m.g, Ciclev10024535m.g, Ciclev10032401m.g, Ciclev10013847m.g, Ciclev10005826m.g, Ciclev10001534m.g, Ciclev10010999m.g, Ciclev10027148m.g, Ciclev10016917m.g, Ciclev10014896m.g, Ciclev10011779m.g, Ciclev10024311m.g, Ciclev10029822m.g, Ciclev10031426m.g, Ciclev10022904m.g, Ciclev10029198m.g, Ciclev10008308m.g,
Ciclev10032927m.g, Ciclev10015132m.g, Ciclev10023533m.g, Ciclev10018248m.g, Ciclev10017510m.g, Ciclev10009524m.g, Ciclev10025761m.g, Ciclev10000591m.g, Ciclev10026991m.g, Ciclev10001802m.g, Ciclev10028623m.g, Ciclev10005871m.g, Ciclev10026689m.g, Ciclev10031523m.g, Ciclev10009814m.g, Ciclev10017578m.g, Ciclev10025461m.g, Ciclev10015492m.g, Ciclev10013286m.g, Ciclev10020281m.g, Ciclev10001215m.g, Ciclev10029009m.g, Ciclev10033704m.g, Ciclev10016714m.g, Ciclev10005076m.g,
Ciclev10003975m.g, Ciclev10018371m.g, Ciclev10011179m.g, Ciclev10021502m.g, Ciclev10015889m.g, Ciclev10003022m.g, Ciclev10028652m.g, Ciclev10007089m.g, Ciclev10027532m.g, Ciclev10013853m.g, Ciclev10025396m.g, Ciclev10020807m.g, Ciclev10026951m.g, Ciclev10014062m.g, Ciclev10008557m.g, Ciclev10031861m.g, Ciclev10027892m.g, Ciclev10026763m.g, Ciclev10004303m.g, Ciclev10013434m.g, Ciclev10015647m.g, Ciclev10022335m.g, Ciclev10019818m.g, Ciclev10018418m.g, Ciclev10009663m.g,
Ciclev10031132m.g, Ciclev10031448m.g, Ciclev10029753m.g, Ciclev10010826m.g, Ciclev10028496m.g, Ciclev10026129m.g, Ciclev10028403m.g, Ciclev10003507m.g, Ciclev10004047m.g, Ciclev10006056m.g, Ciclev10014582m.g, Ciclev10024496m.g, Ciclev10007100m.g, Ciclev10028089m.g, Ciclev10024899m.g, Ciclev10011762m.g, Ciclev10006681m.g, Ciclev10028046m.g, Ciclev10022241m.g, Ciclev10018304m.g, Ciclev10026364m.g, Ciclev10007167m.g, Ciclev10014949m.g, Ciclev10000740m.g, Ciclev10005521m.g,
Ciclev10022410m.g, Ciclev10028229m.g, Ciclev10007643m.g, Ciclev10000148m.g, Ciclev10033356m.g, Ciclev10027463m.g, Ciclev10005020m.g, Ciclev10004552m.g, Ciclev10024151m.g, Ciclev10008414m.g, Ciclev10001480m.g, Ciclev10003065m.g, Ciclev10000190m.g, Ciclev10007247m.g, Ciclev10026585m.g, Ciclev10007545m.g, Ciclev10033823m.g, Ciclev10030574m.g, Ciclev10025634m.g, Ciclev10018041m.g, Ciclev10029401m.g, Ciclev10008009m.g, Ciclev10031369m.g, Ciclev10019636m.g, Ciclev10010371m.g,
Ciclev10005981m.g, Ciclev10033564m.g, Ciclev10003110m.g, Ciclev10026909m.g, Ciclev10007308m.g, Ciclev10007739m.g, Ciclev10003122m.g, Ciclev10010990m.g, Ciclev10021069m.g, Ciclev10013489m.g, Ciclev10022776m.g, Ciclev10031108m.g, Ciclev10027805m.g, Ciclev10020940m.g, Ciclev10000682m.g, Ciclev10017068m.g, Ciclev10010827m.g, Ciclev10033376m.g, Ciclev10018328m.g, Ciclev10006414m.g, Ciclev10015966m.g, Ciclev10018305m.g, Ciclev10007745m.g, Ciclev10008610m.g, Ciclev10024815m.g,
Ciclev10025414m.g, Ciclev10003704m.g, Ciclev10008210m.g, Ciclev10024229m.g, Ciclev10014990m.g, Ciclev10023202m.g, Ciclev10033424m.g, Ciclev10027025m.g, Ciclev10018054m.g, Ciclev10028441m.g, Ciclev10009868m.g, Ciclev10019938m.g, Ciclev10003846m.g, Ciclev10028642m.g, Ciclev10017211m.g, Ciclev10021771m.g, Ciclev10025141m.g, Ciclev10012485m.g, Ciclev10020561m.g, Ciclev10010958m.g, Ciclev10003530m.g, Ciclev10022778m.g, Ciclev10014145m.g, Ciclev10021546m.g, Ciclev10030202m.g,
Ciclev10012210m.g, Ciclev10008869m.g, Ciclev10015361m.g, Ciclev10033748m.g, Ciclev10024565m.g, Ciclev10004686m.g, Ciclev10029508m.g, Ciclev10017390m.g, Ciclev10025941m.g, Ciclev10015426m.g, Ciclev10001476m.g, Ciclev10010047m.g, Ciclev10012033m.g, Ciclev10010749m.g, Ciclev10023637m.g, Ciclev10017151m.g, Ciclev10017870m.g, Ciclev10027274m.g, Ciclev10015906m.g, Ciclev10008619m.g, Ciclev10028618m.g, Ciclev10028649m.g, Ciclev10031573m.g, Ciclev10018481m.g, Ciclev10026339m.g,
Ciclev10011940m.g, Ciclev10032152m.g, Ciclev10019374m.g, Ciclev10023768m.g, Ciclev10020327m.g, Ciclev10011867m.g, Ciclev10027732m.g, Ciclev10003742m.g, Ciclev10013360m.g, Ciclev10008086m.g, Ciclev10002130m.g, Ciclev10030754m.g, Ciclev10022404m.g, Ciclev10002251m.g, Ciclev10014587m.g, Ciclev10003430m.g, Ciclev10017518m.g, Ciclev10007241m.g, Ciclev10027595m.g, Ciclev10006389m.g, Ciclev10014347m.g, Ciclev10014962m.g, Ciclev10021025m.g, Ciclev10025070m.g, Ciclev10028483m.g,
Ciclev10001264m.g, Ciclev10011765m.g, Ciclev10018075m.g, Ciclev10000188m.g, Ciclev10002746m.g, Ciclev10013185m.g, Ciclev10029769m.g, Ciclev10017190m.g, Ciclev10016210m.g, Ciclev10012217m.g, Ciclev10023543m.g, Ciclev10014011m.g, Ciclev10005696m.g, Ciclev10032244m.g, Ciclev10024809m.g, Ciclev10014540m.g, Ciclev10017913m.g, Ciclev10003350m.g, Ciclev10020291m.g, Ciclev10027040m.g, Ciclev10023312m.g, Ciclev10032656m.g, Ciclev10033388m.g, Ciclev10033810m.g, Ciclev10005365m.g,
Ciclev10005898m.g, Ciclev10033522m.g, Ciclev10021497m.g, Ciclev10022155m.g, Ciclev10028150m.g, Ciclev10022129m.g, Ciclev10003091m.g, Ciclev10032710m.g, Ciclev10005916m.g, Ciclev10015713m.g, Ciclev10003182m.g, Ciclev10009236m.g, Ciclev10022088m.g, Ciclev10016278m.g, Ciclev10024972m.g, Ciclev10025134m.g, Ciclev10022685m.g, Ciclev10021784m.g, Ciclev10033487m.g, Ciclev10008764m.g, Ciclev10007505m.g, Ciclev10011377m.g, Ciclev10020944m.g, Ciclev10019962m.g, Ciclev10009710m.g,
Ciclev10020714m.g, Ciclev10030750m.g, Ciclev10031576m.g, Ciclev10013983m.g, Ciclev10019940m.g, Ciclev10025701m.g, Ciclev10027728m.g, Ciclev10024057m.g, Ciclev10029208m.g, Ciclev10031808m.g, Ciclev10000834m.g, Ciclev10009205m.g, Ciclev10023787m.g, Ciclev10014878m.g, Ciclev10033745m.g, Ciclev10000454m.g, Ciclev10007069m.g, Ciclev10025716m.g, Ciclev10028610m.g, Ciclev10005116m.g, Ciclev10005318m.g, Ciclev10030383m.g, Ciclev10010337m.g, Ciclev10004275m.g, Ciclev10029223m.g,
Ciclev10017768m.g, Ciclev10030148m.g, Ciclev10005745m.g, Ciclev10025563m.g, Ciclev10004499m.g, Ciclev10019965m.g, Ciclev10031727m.g, Ciclev10008257m.g, Ciclev10002895m.g, Ciclev10023823m.g, Ciclev10010943m.g, Ciclev10033148m.g, Ciclev10008439m.g, Ciclev10020357m.g, Ciclev10019218m.g, Ciclev10022339m.g, Ciclev10001071m.g, Ciclev10021865m.g, Ciclev10026635m.g, Ciclev10002727m.g, Ciclev10027742m.g, Ciclev10017649m.g, Ciclev10006817m.g, Ciclev10013153m.g, Ciclev10017225m.g,
Ciclev10016179m.g, Ciclev10011231m.g, Ciclev10007076m.g, Ciclev10026043m.g, Ciclev10012950m.g, Ciclev10024813m.g, Ciclev10000707m.g, Ciclev10027942m.g, Ciclev10001069m.g, Ciclev10012616m.g, Ciclev10010199m.g, Ciclev10022244m.g, Ciclev10006412m.g, Ciclev10009962m.g, Ciclev10026175m.g, Ciclev10005250m.g, Ciclev10026415m.g, Ciclev10031699m.g, Ciclev10019899m.g, Ciclev10024230m.g, Ciclev10031600m.g, Ciclev10004087m.g, Ciclev10005197m.g, Ciclev10021454m.g, Ciclev10013322m.g,
Ciclev10005677m.g, Ciclev10020384m.g, Ciclev10002442m.g, Ciclev10014329m.g, Ciclev10001646m.g, Ciclev10027588m.g, Ciclev10007694m.g, Ciclev10019534m.g, Ciclev10025926m.g, Ciclev10006754m.g, Ciclev10019205m.g, Ciclev10022215m.g, Ciclev10000784m.g, Ciclev10005562m.g, Ciclev10013763m.g, Ciclev10020691m.g, Ciclev10010358m.g, Ciclev10032582m.g, Ciclev10022068m.g, Ciclev10012756m.g, Ciclev10003746m.g, Ciclev10020278m.g, Ciclev10031037m.g, Ciclev10029657m.g, Ciclev10014187m.g,
Ciclev10011829m.g, Ciclev10017152m.g, Ciclev10006926m.g, Ciclev10014975m.g, Ciclev10032532m.g, Ciclev10008608m.g, Ciclev10011510m.g, Ciclev10008684m.g, Ciclev10015160m.g, Ciclev10032882m.g, Ciclev10018167m.g, Ciclev10028570m.g, Ciclev10016267m.g, Ciclev10009768m.g, Ciclev10025732m.g, Ciclev10027406m.g, Ciclev10030490m.g, Ciclev10003410m.g, Ciclev10009499m.g, Ciclev10008288m.g, Ciclev10004470m.g, Ciclev10012022m.g, Ciclev10012618m.g, Ciclev10008789m.g, Ciclev10032293m.g,
Ciclev10007340m.g, Ciclev10031314m.g, Ciclev10023085m.g, Ciclev10014244m.g, Ciclev10005360m.g, Ciclev10032005m.g, Ciclev10011895m.g, Ciclev10029922m.g, Ciclev10030749m.g, Ciclev10011273m.g, Ciclev10019221m.g, Ciclev10009210m.g, Ciclev10018158m.g, Ciclev10017770m.g, Ciclev10017915m.g, Ciclev10014642m.g, Ciclev10023635m.g, Ciclev10014726m.g, Ciclev10024169m.g, Ciclev10019321m.g, Ciclev10022569m.g, Ciclev10017508m.g, Ciclev10008225m.g, Ciclev10016835m.g, Ciclev10005237m.g,
Ciclev10001935m.g, Ciclev10018716m.g, Ciclev10025235m.g, Ciclev10025331m.g, Ciclev10032081m.g, Ciclev10012313m.g, Ciclev10011519m.g, Ciclev10031306m.g, Ciclev10023193m.g, Ciclev10031953m.g, Ciclev10011039m.g, Ciclev10025796m.g, Ciclev10010763m.g, Ciclev10033349m.g, Ciclev10000059m.g, Ciclev10023315m.g, Ciclev10005395m.g, Ciclev10013507m.g, Ciclev10030628m.g, Ciclev10011017m.g, Ciclev10008447m.g, Ciclev10006871m.g, Ciclev10017617m.g, Ciclev10029529m.g, Ciclev10004971m.g,
Ciclev10025900m.g, Ciclev10019686m.g, Ciclev10009426m.g, Ciclev10013225m.g, Ciclev10001116m.g, Ciclev10017971m.g, Ciclev10012589m.g, Ciclev10024120m.g, Ciclev10027001m.g, Ciclev10020128m.g, Ciclev10028364m.g, Ciclev10010963m.g, Ciclev10012880m.g, Ciclev10026808m.g, Ciclev10020224m.g, Ciclev10014419m.g, Ciclev10033517m.g, Ciclev10022733m.g, Ciclev10015689m.g, Ciclev10028495m.g, Ciclev10006886m.g, Ciclev10033010m.g, Ciclev10010723m.g, Ciclev10023414m.g, Ciclev10033928m.g,
Ciclev10018973m.g
